# Exopolysaccharide biosynthesis - Burkholderia savannae
KEGG pathway bsav00543
Organism: Burkholderia savannae (Prokaryotes > Bacteria > Betaproteobacteria > Burkholderia)
The steps and any description are KEGG's general ones. This genome's genes are matched to them by orthology.
Class: Metabolism > Glycan biosynthesis and metabolism

Extracellular polysaccharides or exopolysaccharides (EPS) are diverse macromolecules synthesized by microorganisms and secreted into the surrounding environment. Major parts of biofilms for bacterial communities are formed by exopolysaccharides, such as colonic acid, alginate, Psl polysaccharide, poly-N-acetyl-glucosamine and vibrio polysaccharide. Other examples of EPSs include amylovoran and stewartan in plant-pathogenic bacteria, as well as industrially used xanthan.

## Genes
  WS86_04350: colanic acid biosynthesis acetyltransferase [K03819; EC 2.3.1.-]
  WS86_02620: alginate O-acetyltransferase [K19294]
  WS86_25970: serine acetyltransferase [K00640; EC 2.3.1.30]
  WS86_30715: serine acetyltransferase [K00640; EC 2.3.1.30]
  WS86_07330: serine acetyltransferase [K00640; EC 2.3.1.30]
